A KEGG organism pathway
Organism: Thermococcus radiotolerans (Prokaryotes > Archaea > Methanobacteriota > Thermococcus)
Genes are placed on KEGG's reference pathway by orthology. The organism may not use every step.

## Reaction sequence 1 (genes listed for only part of it)
(1) Glycine + Lipoylprotein <=> [Protein]-S8-aminomethyldihydrolipoyllysine + CO2 (R03425, EC 1.4.4.2). Catalysed by glycine cleavage system P protein (glycine dehydrogenase) subunit 1: A3L10_04515; glycine cleavage system P protein (glycine dehydrogenase) subunit 2: A3L10_04520.
(2) [Protein]-S8-aminomethyldihydrolipoyllysine + Tetrahydrofolate <=> Dihydrolipoylprotein + 5,10-Methylenetetrahydrofolate + Ammonia (R04125, EC 2.1.2.10). Catalysed by glycine cleavage system T protein (aminomethyltransferase): A3L10_07770.
(3) Dihydrolipoylprotein <=> Lipoylprotein. Reaction R03815. No gene is listed for this step.
(4) From the substrate of step 2: Glycine + Tetrahydrofolate => Ammonia + 5,10-Methylenetetrahydrofolate. Glycine + Tetrahydrofolate + NAD+ <=> 5,10-Methylenetetrahydrofolate + Ammonia + CO2 + NADH + H+ (R01221, EC 1.4.1.27). Catalysed by glycine cleavage system P protein (glycine dehydrogenase) subunit 1: A3L10_04515; glycine cleavage system P protein (glycine dehydrogenase) subunit 2: A3L10_04520; glycine cleavage system T protein (aminomethyltransferase): A3L10_07770; glycine cleavage system H protein: A3L10_06485.

## Further reactions
[Glycine cleavage system H]-N6-octanoyl-L-lysine <=> Dihydrolipoylprotein (R12691). Catalysed by lipoyl synthase: A3L10_08370; lipoyl synthase: A3L10_07065.
(R)-Lipoate => Lipoyl-AMP. ATP + (R)-Lipoate <=> Diphosphate + Lipoyl-AMP (R07770, EC 6.3.1.20). Catalysed by lipoate---protein ligase: A3L10_03315, A3L10_08050, A3L10_09340.
Octanoic acid => [Lipoyl-carrier protein E2]-N6-octanoyl-L-lysine. ATP + Octanoic acid + Lipoyl-carrier protein E2 <=> [Lipoyl-carrier protein E2]-N6-octanoyl-L-lysine + AMP + Diphosphate (R12429, EC 6.3.1.20). Catalysed by lipoate---protein ligase: A3L10_03315, A3L10_08050, A3L10_09340.
(R)-Lipoate => Lipoylprotein. ATP + (R)-Lipoate + Glycine cleavage system H <=> Lipoylprotein + AMP + Diphosphate (R12433, EC 6.3.1.20). Catalysed by lipoate---protein ligase: A3L10_03315, A3L10_08050, A3L10_09340.
Dihydrolipoate => Dihydrolipoyl-AMP. ATP + Dihydrolipoate <=> Dihydrolipoyl-AMP + Diphosphate (R12434). Catalysed by lipoate---protein ligase: A3L10_03315, A3L10_08050, A3L10_09340.
(R)-Lipoate => Enzyme N6-(lipoyl)lysine. ATP + (R)-Lipoate + Lipoyl-carrier protein E2 <=> Enzyme N6-(lipoyl)lysine + AMP + Diphosphate (R12449, EC 6.3.1.20). Catalysed by lipoate---protein ligase: A3L10_03315, A3L10_08050, A3L10_09340.

This pathway is Lipoic acid metabolism - Thermococcus radiotolerans.
KEGG pathway trl00785
Class: Metabolism > Metabolism of cofactors and vitamins

## Modules complete in this genome
Pyruvate oxidation, pyruvate => acetyl-CoA (M00307)
